# Lipopolysaccharide biosynthesis - Mycolicibacterium senegalense
KEGG pathway msen00540
Organism: Mycolicibacterium senegalense (Prokaryotes > Bacteria > Actinomycetota > Mycolicibacterium)
Genes are placed on KEGG's reference pathway by orthology. The organism may not use every step.
Class: Metabolism > Glycan biosynthesis and metabolism

## Reactions
- Sedoheptulose 7-phosphate <=> D-glycero-beta-D-manno-Heptose 7-phosphate (R05645, EC 5.3.1.28). Catalysed by D-sedoheptulose 7-phosphate isomerase: K3U95_20715.
- D-glycero-beta-D-manno-Heptose 7-phosphate => D-glycero-beta-D-manno-Heptose 1,7-bisphosphate. ATP + D-glycero-beta-D-manno-Heptose 7-phosphate <=> ADP + D-glycero-beta-D-manno-Heptose 1,7-bisphosphate (R05646, EC 2.7.1.167). Catalysed by D-beta-D-heptose 7-phosphate kinase / D-beta-D-heptose 1-phosphate adenosyltransferase: K3U95_20710.
- D-glycero-beta-D-manno-Heptose 1-phosphate => ADP-D-glycero-beta-D-manno-heptose. ATP + D-glycero-beta-D-manno-Heptose 1-phosphate <=> Diphosphate + ADP-D-glycero-beta-D-manno-heptose (R05644, EC 2.7.7.70). Catalysed by D-beta-D-heptose 7-phosphate kinase / D-beta-D-heptose 1-phosphate adenosyltransferase: K3U95_20710.
- Sedoheptulose 7-phosphate <=> D-glycero-alpha-D-manno-Heptose 7-phosphate (R09769, EC 5.3.1.28). Catalysed by D-sedoheptulose 7-phosphate isomerase: K3U95_20715.
